Organism: Sander lucioperca. Proteins placed by automatic annotation (unreviewed entries).

Member: triacylglycerol lipase (EC 3.1.1.3); hormone-sensitive lipase (EC 3.1.1.79). Genes: lipeb (A0A8D0DBD2)
  a triacylglycerol + H2O = a diacylglycerol + a fatty acid + H(+) [RHEA:12044]
  1-(9Z-octadecenoyl)-glycerol + H2O = glycerol + (9Z)-octadecenoate + H(+) [RHEA:38487]
  1,2,3-tri-(9Z-octadecenoyl)-glycerol + H2O = di-(9Z)-octadecenoylglycerol + (9Z)-octadecenoate + H(+) [RHEA:38575]
  1,2-di-(9Z-octadecenoyl)-glycerol + (9Z)-octadecenoate + H(+) = 1,2,3-tri-(9Z-octadecenoyl)-glycerol + H2O [RHEA:38379]
  2-(9Z-octadecenoyl)-glycerol + H2O = glycerol + (9Z)-octadecenoate + H(+) [RHEA:38491]
  2-(5Z,8Z,11Z,14Z-eicosatetraenoyl)-glycerol + H2O = glycerol + (5Z,8Z,11Z,14Z)-eicosatetraenoate + H(+) [RHEA:26132]
  all-trans-retinyl hexadecanoate + H2O = all-trans-retinol + hexadecanoate + H(+) [RHEA:13933]
  a diacylglycerol + H2O = a monoacylglycerol + a fatty acid + H(+) [RHEA:32731]
  1,2-di-(9Z-octadecenoyl)-sn-glycerol + H2O = (9Z-octadecenoyl)-glycerol + (9Z)-octadecenoate + H(+) [RHEA:39935]
  2,3-di-(9Z)-octadecenoyl-sn-glycerol + H2O = 2-(9Z-octadecenoyl)-glycerol + (9Z)-octadecenoate + H(+) [RHEA:38383]
  1,2-di-(9Z-octadecenoyl)-glycerol + H2O = 2-(9Z-octadecenoyl)-glycerol + (9Z)-octadecenoate + H(+) [RHEA:38659]
  cholesteryl (9Z-octadecenoate) + H2O = cholesterol + (9Z)-octadecenoate + H(+) [RHEA:33875]
  1,3-di-(9Z-octadecenoyl)-glycerol + H2O = 1-(9Z-octadecenoyl)-glycerol + (9Z)-octadecenoate + H(+) [RHEA:39939]
  1-O-hexadecyl-2-acetyl-sn-glycerol + H2O = 1-O-hexadecyl-sn-glycerol + acetate + H(+) [RHEA:38563]
  1,2-di-(9Z-octadecenoyl)-glycerol + H2O = (9Z-octadecenoyl)-glycerol + (9Z)-octadecenoate + H(+) [RHEA:38455]
  a monoacylglycerol + H2O = glycerol + a fatty acid + H(+) [RHEA:15245]
Member: triacylglycerol lipase (EC 3.1.1.3); hormone-sensitive lipase (EC 3.1.1.79). Genes: lipea (A0A8D0CQJ4)
  a triacylglycerol + H2O = a diacylglycerol + a fatty acid + H(+) [RHEA:12044]
  1-(9Z-octadecenoyl)-glycerol + H2O = glycerol + (9Z)-octadecenoate + H(+) [RHEA:38487]
  1,2,3-tri-(9Z-octadecenoyl)-glycerol + H2O = di-(9Z)-octadecenoylglycerol + (9Z)-octadecenoate + H(+) [RHEA:38575]
  1,2-di-(9Z-octadecenoyl)-glycerol + (9Z)-octadecenoate + H(+) = 1,2,3-tri-(9Z-octadecenoyl)-glycerol + H2O [RHEA:38379]
  2-(9Z-octadecenoyl)-glycerol + H2O = glycerol + (9Z)-octadecenoate + H(+) [RHEA:38491]
  2-(5Z,8Z,11Z,14Z-eicosatetraenoyl)-glycerol + H2O = glycerol + (5Z,8Z,11Z,14Z)-eicosatetraenoate + H(+) [RHEA:26132]
  2,3-di-(9Z)-octadecenoyl-sn-glycerol + H2O = 2-(9Z-octadecenoyl)-glycerol + (9Z)-octadecenoate + H(+) [RHEA:38383]
  1,2-di-(9Z-octadecenoyl)-glycerol + H2O = 2-(9Z-octadecenoyl)-glycerol + (9Z)-octadecenoate + H(+) [RHEA:38659]
  a diacylglycerol + H2O = a monoacylglycerol + a fatty acid + H(+) [RHEA:32731]
  1,3-di-(9Z-octadecenoyl)-glycerol + H2O = 1-(9Z-octadecenoyl)-glycerol + (9Z)-octadecenoate + H(+) [RHEA:39939]
  1-O-hexadecyl-2-acetyl-sn-glycerol + H2O = 1-O-hexadecyl-sn-glycerol + acetate + H(+) [RHEA:38563]
  all-trans-retinyl hexadecanoate + H2O = all-trans-retinol + hexadecanoate + H(+) [RHEA:13933]
  a monoacylglycerol + H2O = glycerol + a fatty acid + H(+) [RHEA:15245]
  cholesteryl (9Z-octadecenoate) + H2O = cholesterol + (9Z)-octadecenoate + H(+) [RHEA:33875]
  1,2-di-(9Z-octadecenoyl)-glycerol + H2O = (9Z-octadecenoyl)-glycerol + (9Z)-octadecenoate + H(+) [RHEA:38455]
  1,2-di-(9Z-octadecenoyl)-sn-glycerol + H2O = (9Z-octadecenoyl)-glycerol + (9Z)-octadecenoate + H(+) [RHEA:39935]
Member: triacylglycerol lipase (EC 3.1.1.3); hormone-sensitive lipase (EC 3.1.1.79). Genes: lipea (A0A8C9X6A5)
  a triacylglycerol + H2O = a diacylglycerol + a fatty acid + H(+) [RHEA:12044]
  1-(9Z-octadecenoyl)-glycerol + H2O = glycerol + (9Z)-octadecenoate + H(+) [RHEA:38487]
  1,2,3-tri-(9Z-octadecenoyl)-glycerol + H2O = di-(9Z)-octadecenoylglycerol + (9Z)-octadecenoate + H(+) [RHEA:38575]
  1,2-di-(9Z-octadecenoyl)-glycerol + (9Z)-octadecenoate + H(+) = 1,2,3-tri-(9Z-octadecenoyl)-glycerol + H2O [RHEA:38379]
  2-(9Z-octadecenoyl)-glycerol + H2O = glycerol + (9Z)-octadecenoate + H(+) [RHEA:38491]
  2-(5Z,8Z,11Z,14Z-eicosatetraenoyl)-glycerol + H2O = glycerol + (5Z,8Z,11Z,14Z)-eicosatetraenoate + H(+) [RHEA:26132]
  2,3-di-(9Z)-octadecenoyl-sn-glycerol + H2O = 2-(9Z-octadecenoyl)-glycerol + (9Z)-octadecenoate + H(+) [RHEA:38383]
  1,2-di-(9Z-octadecenoyl)-glycerol + H2O = 2-(9Z-octadecenoyl)-glycerol + (9Z)-octadecenoate + H(+) [RHEA:38659]
  1,2-di-(9Z-octadecenoyl)-sn-glycerol + H2O = (9Z-octadecenoyl)-glycerol + (9Z)-octadecenoate + H(+) [RHEA:39935]
  1,2-di-(9Z-octadecenoyl)-glycerol + H2O = (9Z-octadecenoyl)-glycerol + (9Z)-octadecenoate + H(+) [RHEA:38455]
  a diacylglycerol + H2O = a monoacylglycerol + a fatty acid + H(+) [RHEA:32731]
  all-trans-retinyl hexadecanoate + H2O = all-trans-retinol + hexadecanoate + H(+) [RHEA:13933]
  cholesteryl (9Z-octadecenoate) + H2O = cholesterol + (9Z)-octadecenoate + H(+) [RHEA:33875]
  1,3-di-(9Z-octadecenoyl)-glycerol + H2O = 1-(9Z-octadecenoyl)-glycerol + (9Z)-octadecenoate + H(+) [RHEA:39939]
  a monoacylglycerol + H2O = glycerol + a fatty acid + H(+) [RHEA:15245]
  1-O-hexadecyl-2-acetyl-sn-glycerol + H2O = 1-O-hexadecyl-sn-glycerol + acetate + H(+) [RHEA:38563]
Member: triacylglycerol lipase (EC 3.1.1.3); hormone-sensitive lipase (EC 3.1.1.79). Genes: lipeb (A0A8D0A742)
  a triacylglycerol + H2O = a diacylglycerol + a fatty acid + H(+) [RHEA:12044]
  1-(9Z-octadecenoyl)-glycerol + H2O = glycerol + (9Z)-octadecenoate + H(+) [RHEA:38487]
  1,2,3-tri-(9Z-octadecenoyl)-glycerol + H2O = di-(9Z)-octadecenoylglycerol + (9Z)-octadecenoate + H(+) [RHEA:38575]
  1,2-di-(9Z-octadecenoyl)-glycerol + (9Z)-octadecenoate + H(+) = 1,2,3-tri-(9Z-octadecenoyl)-glycerol + H2O [RHEA:38379]
  2-(9Z-octadecenoyl)-glycerol + H2O = glycerol + (9Z)-octadecenoate + H(+) [RHEA:38491]
  2-(5Z,8Z,11Z,14Z-eicosatetraenoyl)-glycerol + H2O = glycerol + (5Z,8Z,11Z,14Z)-eicosatetraenoate + H(+) [RHEA:26132]
  1-O-hexadecyl-2-acetyl-sn-glycerol + H2O = 1-O-hexadecyl-sn-glycerol + acetate + H(+) [RHEA:38563]
  1,2-di-(9Z-octadecenoyl)-glycerol + H2O = (9Z-octadecenoyl)-glycerol + (9Z)-octadecenoate + H(+) [RHEA:38455]
  1,2-di-(9Z-octadecenoyl)-sn-glycerol + H2O = (9Z-octadecenoyl)-glycerol + (9Z)-octadecenoate + H(+) [RHEA:39935]
  1,3-di-(9Z-octadecenoyl)-glycerol + H2O = 1-(9Z-octadecenoyl)-glycerol + (9Z)-octadecenoate + H(+) [RHEA:39939]
  cholesteryl (9Z-octadecenoate) + H2O = cholesterol + (9Z)-octadecenoate + H(+) [RHEA:33875]
  a diacylglycerol + H2O = a monoacylglycerol + a fatty acid + H(+) [RHEA:32731]
  a monoacylglycerol + H2O = glycerol + a fatty acid + H(+) [RHEA:15245]
  2,3-di-(9Z)-octadecenoyl-sn-glycerol + H2O = 2-(9Z-octadecenoyl)-glycerol + (9Z)-octadecenoate + H(+) [RHEA:38383]
  1,2-di-(9Z-octadecenoyl)-glycerol + H2O = 2-(9Z-octadecenoyl)-glycerol + (9Z)-octadecenoate + H(+) [RHEA:38659]
  all-trans-retinyl hexadecanoate + H2O = all-trans-retinol + hexadecanoate + H(+) [RHEA:13933]
Member: triacylglycerol lipase (EC 3.1.1.3); hormone-sensitive lipase (EC 3.1.1.79). Genes: lipeb (A0A8D0DBD4)
  a triacylglycerol + H2O = a diacylglycerol + a fatty acid + H(+) [RHEA:12044]
  1-(9Z-octadecenoyl)-glycerol + H2O = glycerol + (9Z)-octadecenoate + H(+) [RHEA:38487]
  1,2,3-tri-(9Z-octadecenoyl)-glycerol + H2O = di-(9Z)-octadecenoylglycerol + (9Z)-octadecenoate + H(+) [RHEA:38575]
  1,2-di-(9Z-octadecenoyl)-glycerol + (9Z)-octadecenoate + H(+) = 1,2,3-tri-(9Z-octadecenoyl)-glycerol + H2O [RHEA:38379]
  2-(9Z-octadecenoyl)-glycerol + H2O = glycerol + (9Z)-octadecenoate + H(+) [RHEA:38491]
  2-(5Z,8Z,11Z,14Z-eicosatetraenoyl)-glycerol + H2O = glycerol + (5Z,8Z,11Z,14Z)-eicosatetraenoate + H(+) [RHEA:26132]
  1,3-di-(9Z-octadecenoyl)-glycerol + H2O = 1-(9Z-octadecenoyl)-glycerol + (9Z)-octadecenoate + H(+) [RHEA:39939]
  1-O-hexadecyl-2-acetyl-sn-glycerol + H2O = 1-O-hexadecyl-sn-glycerol + acetate + H(+) [RHEA:38563]
  1,2-di-(9Z-octadecenoyl)-glycerol + H2O = (9Z-octadecenoyl)-glycerol + (9Z)-octadecenoate + H(+) [RHEA:38455]
  cholesteryl (9Z-octadecenoate) + H2O = cholesterol + (9Z)-octadecenoate + H(+) [RHEA:33875]
  a diacylglycerol + H2O = a monoacylglycerol + a fatty acid + H(+) [RHEA:32731]
  1,2-di-(9Z-octadecenoyl)-sn-glycerol + H2O = (9Z-octadecenoyl)-glycerol + (9Z)-octadecenoate + H(+) [RHEA:39935]
  a monoacylglycerol + H2O = glycerol + a fatty acid + H(+) [RHEA:15245]
  all-trans-retinyl hexadecanoate + H2O = all-trans-retinol + hexadecanoate + H(+) [RHEA:13933]
  2,3-di-(9Z)-octadecenoyl-sn-glycerol + H2O = 2-(9Z-octadecenoyl)-glycerol + (9Z)-octadecenoate + H(+) [RHEA:38383]
  1,2-di-(9Z-octadecenoyl)-glycerol + H2O = 2-(9Z-octadecenoyl)-glycerol + (9Z)-octadecenoate + H(+) [RHEA:38659]
Member: triacylglycerol lipase (EC 3.1.1.3); hormone-sensitive lipase (EC 3.1.1.79). Genes: lipeb (A0A8C9ZVS5)
  a triacylglycerol + H2O = a diacylglycerol + a fatty acid + H(+) [RHEA:12044]
  1-(9Z-octadecenoyl)-glycerol + H2O = glycerol + (9Z)-octadecenoate + H(+) [RHEA:38487]
  1,2,3-tri-(9Z-octadecenoyl)-glycerol + H2O = di-(9Z)-octadecenoylglycerol + (9Z)-octadecenoate + H(+) [RHEA:38575]
  2-(9Z-octadecenoyl)-glycerol + H2O = glycerol + (9Z)-octadecenoate + H(+) [RHEA:38491]
  1,2-di-(9Z-octadecenoyl)-glycerol + (9Z)-octadecenoate + H(+) = 1,2,3-tri-(9Z-octadecenoyl)-glycerol + H2O [RHEA:38379]
  2-(5Z,8Z,11Z,14Z-eicosatetraenoyl)-glycerol + H2O = glycerol + (5Z,8Z,11Z,14Z)-eicosatetraenoate + H(+) [RHEA:26132]
  a monoacylglycerol + H2O = glycerol + a fatty acid + H(+) [RHEA:15245]
  all-trans-retinyl hexadecanoate + H2O = all-trans-retinol + hexadecanoate + H(+) [RHEA:13933]
  1,3-di-(9Z-octadecenoyl)-glycerol + H2O = 1-(9Z-octadecenoyl)-glycerol + (9Z)-octadecenoate + H(+) [RHEA:39939]
  cholesteryl (9Z-octadecenoate) + H2O = cholesterol + (9Z)-octadecenoate + H(+) [RHEA:33875]
  2,3-di-(9Z)-octadecenoyl-sn-glycerol + H2O = 2-(9Z-octadecenoyl)-glycerol + (9Z)-octadecenoate + H(+) [RHEA:38383]
  1,2-di-(9Z-octadecenoyl)-glycerol + H2O = 2-(9Z-octadecenoyl)-glycerol + (9Z)-octadecenoate + H(+) [RHEA:38659]
  1-O-hexadecyl-2-acetyl-sn-glycerol + H2O = 1-O-hexadecyl-sn-glycerol + acetate + H(+) [RHEA:38563]
  a diacylglycerol + H2O = a monoacylglycerol + a fatty acid + H(+) [RHEA:32731]
  1,2-di-(9Z-octadecenoyl)-glycerol + H2O = (9Z-octadecenoyl)-glycerol + (9Z)-octadecenoate + H(+) [RHEA:38455]
  1,2-di-(9Z-octadecenoyl)-sn-glycerol + H2O = (9Z-octadecenoyl)-glycerol + (9Z)-octadecenoate + H(+) [RHEA:39935]
Member: triacylglycerol lipase (EC 3.1.1.3); hormone-sensitive lipase (EC 3.1.1.79). Genes: lipeb (A0A8D0DBC1)
  a triacylglycerol + H2O = a diacylglycerol + a fatty acid + H(+) [RHEA:12044]
  1-(9Z-octadecenoyl)-glycerol + H2O = glycerol + (9Z)-octadecenoate + H(+) [RHEA:38487]
  1,2,3-tri-(9Z-octadecenoyl)-glycerol + H2O = di-(9Z)-octadecenoylglycerol + (9Z)-octadecenoate + H(+) [RHEA:38575]
  2-(9Z-octadecenoyl)-glycerol + H2O = glycerol + (9Z)-octadecenoate + H(+) [RHEA:38491]
  1,2-di-(9Z-octadecenoyl)-glycerol + (9Z)-octadecenoate + H(+) = 1,2,3-tri-(9Z-octadecenoyl)-glycerol + H2O [RHEA:38379]
  2-(5Z,8Z,11Z,14Z-eicosatetraenoyl)-glycerol + H2O = glycerol + (5Z,8Z,11Z,14Z)-eicosatetraenoate + H(+) [RHEA:26132]
  cholesteryl (9Z-octadecenoate) + H2O = cholesterol + (9Z)-octadecenoate + H(+) [RHEA:33875]
  1-O-hexadecyl-2-acetyl-sn-glycerol + H2O = 1-O-hexadecyl-sn-glycerol + acetate + H(+) [RHEA:38563]
  all-trans-retinyl hexadecanoate + H2O = all-trans-retinol + hexadecanoate + H(+) [RHEA:13933]
  1,3-di-(9Z-octadecenoyl)-glycerol + H2O = 1-(9Z-octadecenoyl)-glycerol + (9Z)-octadecenoate + H(+) [RHEA:39939]
  a diacylglycerol + H2O = a monoacylglycerol + a fatty acid + H(+) [RHEA:32731]
  1,2-di-(9Z-octadecenoyl)-sn-glycerol + H2O = (9Z-octadecenoyl)-glycerol + (9Z)-octadecenoate + H(+) [RHEA:39935]
  2,3-di-(9Z)-octadecenoyl-sn-glycerol + H2O = 2-(9Z-octadecenoyl)-glycerol + (9Z)-octadecenoate + H(+) [RHEA:38383]
  1,2-di-(9Z-octadecenoyl)-glycerol + H2O = 2-(9Z-octadecenoyl)-glycerol + (9Z)-octadecenoate + H(+) [RHEA:38659]
  a monoacylglycerol + H2O = glycerol + a fatty acid + H(+) [RHEA:15245]
  1,2-di-(9Z-octadecenoyl)-glycerol + H2O = (9Z-octadecenoyl)-glycerol + (9Z)-octadecenoate + H(+) [RHEA:38455]
Member: triacylglycerol lipase (EC 3.1.1.3); hormone-sensitive lipase (EC 3.1.1.79). Genes: lipeb (A0A8C9ZXJ4)
  a triacylglycerol + H2O = a diacylglycerol + a fatty acid + H(+) [RHEA:12044]
  1-(9Z-octadecenoyl)-glycerol + H2O = glycerol + (9Z)-octadecenoate + H(+) [RHEA:38487]
  1,2,3-tri-(9Z-octadecenoyl)-glycerol + H2O = di-(9Z)-octadecenoylglycerol + (9Z)-octadecenoate + H(+) [RHEA:38575]
  2-(9Z-octadecenoyl)-glycerol + H2O = glycerol + (9Z)-octadecenoate + H(+) [RHEA:38491]
  1,2-di-(9Z-octadecenoyl)-glycerol + (9Z)-octadecenoate + H(+) = 1,2,3-tri-(9Z-octadecenoyl)-glycerol + H2O [RHEA:38379]
  2-(5Z,8Z,11Z,14Z-eicosatetraenoyl)-glycerol + H2O = glycerol + (5Z,8Z,11Z,14Z)-eicosatetraenoate + H(+) [RHEA:26132]
  2,3-di-(9Z)-octadecenoyl-sn-glycerol + H2O = 2-(9Z-octadecenoyl)-glycerol + (9Z)-octadecenoate + H(+) [RHEA:38383]
  1,2-di-(9Z-octadecenoyl)-glycerol + H2O = 2-(9Z-octadecenoyl)-glycerol + (9Z)-octadecenoate + H(+) [RHEA:38659]
  1,3-di-(9Z-octadecenoyl)-glycerol + H2O = 1-(9Z-octadecenoyl)-glycerol + (9Z)-octadecenoate + H(+) [RHEA:39939]
  1,2-di-(9Z-octadecenoyl)-glycerol + H2O = (9Z-octadecenoyl)-glycerol + (9Z)-octadecenoate + H(+) [RHEA:38455]
  a diacylglycerol + H2O = a monoacylglycerol + a fatty acid + H(+) [RHEA:32731]
  all-trans-retinyl hexadecanoate + H2O = all-trans-retinol + hexadecanoate + H(+) [RHEA:13933]
  1,2-di-(9Z-octadecenoyl)-sn-glycerol + H2O = (9Z-octadecenoyl)-glycerol + (9Z)-octadecenoate + H(+) [RHEA:39935]
  1-O-hexadecyl-2-acetyl-sn-glycerol + H2O = 1-O-hexadecyl-sn-glycerol + acetate + H(+) [RHEA:38563]
  cholesteryl (9Z-octadecenoate) + H2O = cholesterol + (9Z)-octadecenoate + H(+) [RHEA:33875]
  a monoacylglycerol + H2O = glycerol + a fatty acid + H(+) [RHEA:15245]
Member: triacylglycerol lipase (EC 3.1.1.3); hormone-sensitive lipase (EC 3.1.1.79). Genes: lipeb (A0A8D0DBD0)
  a triacylglycerol + H2O = a diacylglycerol + a fatty acid + H(+) [RHEA:12044]
  1-(9Z-octadecenoyl)-glycerol + H2O = glycerol + (9Z)-octadecenoate + H(+) [RHEA:38487]
  1,2,3-tri-(9Z-octadecenoyl)-glycerol + H2O = di-(9Z)-octadecenoylglycerol + (9Z)-octadecenoate + H(+) [RHEA:38575]
  2-(9Z-octadecenoyl)-glycerol + H2O = glycerol + (9Z)-octadecenoate + H(+) [RHEA:38491]
  1,2-di-(9Z-octadecenoyl)-glycerol + (9Z)-octadecenoate + H(+) = 1,2,3-tri-(9Z-octadecenoyl)-glycerol + H2O [RHEA:38379]
  2-(5Z,8Z,11Z,14Z-eicosatetraenoyl)-glycerol + H2O = glycerol + (5Z,8Z,11Z,14Z)-eicosatetraenoate + H(+) [RHEA:26132]
  1,2-di-(9Z-octadecenoyl)-glycerol + H2O = (9Z-octadecenoyl)-glycerol + (9Z)-octadecenoate + H(+) [RHEA:38455]
  cholesteryl (9Z-octadecenoate) + H2O = cholesterol + (9Z)-octadecenoate + H(+) [RHEA:33875]
  2,3-di-(9Z)-octadecenoyl-sn-glycerol + H2O = 2-(9Z-octadecenoyl)-glycerol + (9Z)-octadecenoate + H(+) [RHEA:38383]
  1,2-di-(9Z-octadecenoyl)-glycerol + H2O = 2-(9Z-octadecenoyl)-glycerol + (9Z)-octadecenoate + H(+) [RHEA:38659]
  a monoacylglycerol + H2O = glycerol + a fatty acid + H(+) [RHEA:15245]
  1-O-hexadecyl-2-acetyl-sn-glycerol + H2O = 1-O-hexadecyl-sn-glycerol + acetate + H(+) [RHEA:38563]
  1,2-di-(9Z-octadecenoyl)-sn-glycerol + H2O = (9Z-octadecenoyl)-glycerol + (9Z)-octadecenoate + H(+) [RHEA:39935]
  1,3-di-(9Z-octadecenoyl)-glycerol + H2O = 1-(9Z-octadecenoyl)-glycerol + (9Z)-octadecenoate + H(+) [RHEA:39939]
  a diacylglycerol + H2O = a monoacylglycerol + a fatty acid + H(+) [RHEA:32731]
  all-trans-retinyl hexadecanoate + H2O = all-trans-retinol + hexadecanoate + H(+) [RHEA:13933]

Pathway: triacylglycerol degradation (glycerolipid metabolism) in Sander lucioperca.
